A KEGG organism pathway
Organism: Sphingopyxis granuli (Prokaryotes > Bacteria > Alphaproteobacteria > Sphingopyxis)
Derived from the reference map by orthology, which does not show that the pathway is active here.

## Reactions
  2-Bromomaleylacetate => 2-Maleylacetate. 2-Bromomaleylacetate + NADH + H+ <=> 2-Maleylacetate + NAD+ + Bromide (R07781, EC 1.3.1.32). Catalysed by maleylacetate reductase: macr (SGRAN_3164).
  5-Fluoromuconolactone => 2-Maleylacetate. 5-Fluoromuconolactone + H2O <=> 2-Maleylacetate + Hydrofluoric acid (R08120, EC 3.1.1.45). Catalysed by carboxymethylenebutenolidase: clcD2 (SGRAN_0265), clcD (SGRAN_3769).
  4-Fluoromuconolactone => 2-Maleylacetate. 4-Fluoromuconolactone + H2O <=> 2-Maleylacetate + Hydrofluoric acid (R08121, EC 3.1.1.45). Catalysed by carboxymethylenebutenolidase: clcD2, clcD.

The pathway described above: Fluorobenzoate degradation - Sphingopyxis granuli
KEGG pathway sgi00364
Class: Metabolism > Xenobiotics biodegradation and metabolism
